Organism: Shewanella mangrovi. Proteins placed by automatic annotation (unreviewed entries).

Sub-pathway: glutathione from L-cysteine and L-glutamate
Step 1 of 2: glutamate--cysteine ligase (EC 6.3.2.2). Genes: gshA (HR45_06930, A0A094LSR0)
  L-cysteine + L-glutamate + ATP = gamma-L-glutamyl-L-cysteine + ADP + phosphate + H(+) [RHEA:13285]
Step 2 of 2: glutathione synthase (EC 6.3.2.3). Genes: gshB (HR45_01015, A0A094K2V2)
  gamma-L-glutamyl-L-cysteine + glycine + ATP = glutathione + ADP + phosphate + H(+) [RHEA:13557]

Pathway: glutathione biosynthesis (sulfur metabolism) in Shewanella mangrovi.
